Organism: Mus musculus (translated from human by orthology)
Evidence: text mining, prediction, high-throughput screens or automatic expansion of pathway diagrams; not curated as such by hand

Text-mined or predicted regulation:
1. Transcription factors without a cited paper, each regulates transcription of [this gene product]: Ctcf, Esr1, Mitf [PAZAR, DoRothEA confidence D]; Hmgn3 [ReMap, DoRothEA confidence D]

Target: Slc6a8
Identifier: Q8VBW1
Protein name: Sodium- and chloride-dependent creatine transporter 1